# Aspartate Metabolism (PW394581)

Organism: Brachyspira pilosicoli B2904
Category: Metabolic
Propagated by homology from PW000787

## Summary
Aspartate is synthesized from and broken down to oxaloacetate, a TCA cycle intermediate, via a reversible transamination reaction with glutamate. This reaction is catalyzed by the aminotransferase AspC or TyrB. Aspartate is a component of proteins and is involved in many biosyntheses pathways like NAD biosynthesis and beta-alanine metabolism. Aspartate can also be synthesized from fumaric acid through an aspartate ammonia lyase. Aspartate also participates in the synthesis of L-asparagine through two different methods, either through aspartate ammonia ligase or asparagine synthetase B. Aspartate is also a precursor of fumaric acid. Again it has two possible ways of synthesizing it. First set of reactions follows an adenylo succinate synthetase that yields adenylsuccinic acid and then adenylosuccinate lyase in turns leads to fumaric acid. The second way is through argininosuccinate synthase that yields argininosuccinic acid and then argininosuccinate lyase in turns leads to fumaric acid.

## Reactions among these elements
1. Adenylsuccinic acid <=> Fumaric acid + Adenosine monophosphate; enzyme: Adenylosuccinate lyase, adenylosuccinate lyase
2. L-Aspartic acid => N-carbamoyl-L-aspartate; enzyme: aspartate carbamoyltransferase

## Proteins
Amidophosphoribosyltransferase; Adenylosuccinate lyase; Adenylosuccinate synthetase; Glycerol kinase; Aminotransferase; Uncharacterized protein; PurB

## Genes in the diagram
purF, purB, purA, glpK, pyrB

## Compounds and other labels in the diagram
Adenosine monophosphate; Adenosine triphosphate; Adenylsuccinic acid; amidophosphoribosyltransferase; Ammonia; Argininosuccinic acid; Citrulline; Fumaric acid; Guanosine diphosphate; Guanosine triphosphate; Hydrogen peroxide; Inosinic acid; L-Arginine; L-Asparagine; L-Aspartic acid; L-Glutamic acid; L-Glutamine; N-carbamoyl-L-aspartate; NAD; Oxalacetic acid; Oxoglutaric acid; Oxygen; Phosphate; Protein; Pyrophosphate; Water